Organism: Kribbella amoyensis. Proteins placed by automatic annotation (unreviewed entries).

Sub-pathway: (4-hydroxyphenyl)pyruvate from prephenate (NAD(+) route)
Step 1 of 1: prephenate dehydrogenase (EC 1.3.1.12). Genes: FB561_5633 (A0A561BZV5)
  prephenate + NAD(+) = 3-(4-hydroxyphenyl)pyruvate + CO2 + NADH [RHEA:13869]

Pathway: L-tyrosine biosynthesis (amino-acid biosynthesis) in Kribbella amoyensis.
